# Carbon fixation in photosynthetic organisms - Methanoregula sp. SKADARSKE-2
KEGG pathway mesk00710
Organism: Methanoregula sp. SKADARSKE-2 (Prokaryotes > Archaea > Methanobacteriota > Methanoregula)
Genes are placed on KEGG's reference pathway by orthology. The organism may not use every step.
Only part of this genome's gene assignments is listed here.
Class: Metabolism > Energy metabolism

## Reactions
D-Glyceraldehyde 3-phosphate + Glycerone phosphate => D-Fructose 1,6-bisphosphate. D-Fructose 1,6-bisphosphate <=> Glycerone phosphate + D-Glyceraldehyde 3-phosphate (R01068, EC 4.1.2.13). Catalysed by fructose-bisphosphate aldolase, class II: METHP_00037.
D-Erythrose 4-phosphate + Glycerone phosphate => Sedoheptulose 1,7-bisphosphate. Sedoheptulose 1,7-bisphosphate <=> Glycerone phosphate + D-Erythrose 4-phosphate (R01829, EC 4.1.2.13). Catalysed by fructose-bisphosphate aldolase, class II: METHP_00037.
